Organism: Tarenaya hassleriana
Source: MapMan bin assignment (PLAZA 5.0)

Genes assigned to this bin (3):
- THA.LOC104800726
- THA.LOC104810219
- THA.LOC104816555

MapMan bin: Amino acid metabolism > biosynthesis > shikimate family > tryptophan > anthranilate synthase heterodimer > subunit alpha
Identifier: 4.1.5.3.1.1
Parent bin: Amino acid metabolism > biosynthesis > shikimate family > tryptophan > anthranilate synthase heterodimer
